Xylene degradation - Microbacterium wangchenii
KEGG pathway mwa00622
Organism: Microbacterium wangchenii (Prokaryotes > Bacteria > Actinomycetota > Microbacterium)
Derived from the reference map by orthology, which does not show that the pathway is active here.
Class: Metabolism > Xenobiotics biodegradation and metabolism

[Reactions]
- 4-Methylcatechol => 2-Hydroxy-5-methyl-cis,cis-muconic semialdehyde. 4-Methylcatechol + Oxygen <=> 2-Hydroxy-5-methyl-cis,cis-muconic semialdehyde (R05295, EC 1.13.11.2). Catalysed by catechol 2,3-dioxygenase: E4K62_01955; catechol 2,3-dioxygenase: E4K62_12880.
- 2,3-Dihydroxytoluene => 2-Hydroxy-6-keto-2,4-heptadienoate. 2,3-Dihydroxytoluene + Oxygen <=> 2-Hydroxy-6-keto-2,4-heptadienoate (R04089, EC 1.13.11.2). Catalysed by catechol 2,3-dioxygenase: E4K62_01955; catechol 2,3-dioxygenase: E4K62_12880.
